Cofactor and Prosthetic Group Biosynthesis in Neptuniibacter caesariensis MED92
Subsystem of EMBL GEMs Neptuniibacter caesariensis MED92, a genome-scale metabolic model of Neptuniibacter caesariensis MED92. It holds 125 reactions and 114 genes.
The model file names no subsystems; reactions are grouped by the subsystem or pathway that their identifiers have in BiGG, VMH, KEGG or MetaCyc, so a group may be only a fragment of its pathway.

1. 4-aminobenzoate synthase, EC 4.1.3.38
   4-amino-4-deoxychorismate → 4-Aminobenzoate + H+ + Pyruvate  (cytosol)
   Genes: WP_007019612.1

2. Dihydropteroate synthase, EC 2.5.1.15
   4-Aminobenzoate + 6-hydroxymethyl-dihydropterin pyrophosphate → Dihydropteroate + Diphosphate  (cytosol)

3. Dihydrofolate synthase, EC 6.3.2.17
   ATP + Dihydropteroate + L-Glutamate → ADP + 7,8-Dihydrofolate + H+ + Phosphate  (cytosol)
   Genes: WP_007022850.1

4. Dihydrofolate reductase, EC 1.5.1.3
   7,8-Dihydrofolate + H+ + NADPH ⇌ NADP+ + 5,6,7,8-Tetrahydrofolate  (cytosol)
   Genes: WP_007020381.1 or WP_007021382.1

5. 1-deoxy-D-xylulose 5-phosphate synthase, EC 2.2.1.7
   Glyceraldehyde 3-phosphate + H+ + Pyruvate → CO2 + 1-deoxy-D-xylulose 5-phosphate  (cytosol)
   Genes: WP_007021316.1

6. Pyridoxine 5'-phosphate synthase
   1-deoxy-D-xylulose 5-phosphate + NAD+ + O-Phospho-4-hydroxy-L-threonine → CO2 + H+ + 2 H2O + NADH + Pyridoxine 5'-phosphate + Phosphate  (cytosol)
   Genes: WP_007020976.1 and WP_007022245.1

7. Pyridoxine 5'-phosphate oxidase, EC 1.4.3.5
   O2 + Pyridoxine 5'-phosphate → Hydrogen peroxide + Pyridoxal 5'-phosphate  (cytosol)
   Genes: WP_007022166.1 or WP_007022964.1

8. D-alanine transaminase
   D-Alanine + Pyridoxal 5'-phosphate → Pyridoxamine 5'-phosphate + Pyruvate  (cytosol)
   Genes: WP_007021307.1

9. Hypothetical enyme, EC 3.1.3.74
   H2O + Pyridoxamine 5'-phosphate → Phosphate + Pyridoxamine  (cytosol)

10. Pyridoxamine 5'-phosphate oxidase, EC 1.4.3.5
   H2O + O2 + Pyridoxamine 5'-phosphate → Hydrogen peroxide + Ammonium + Pyridoxal 5'-phosphate  (cytosol)
   Genes: WP_007022166.1 or WP_007022964.1

11. Alanine transaminase
   L-Alanine + Pyridoxal 5'-phosphate → Pyridoxamine 5'-phosphate + Pyruvate  (cytosol)
   Genes: WP_007021307.1

12. Thiazole phosphate synthesis
   ATP + L-Cysteine + 1-deoxy-D-xylulose 5-phosphate + L-Tyrosine → 4-Methyl-5-(2-phosphoethyl)-thiazole + L-Alanine + AMP + CO2 + H+ + H2O + Diphosphate + 4-Hydroxy-benzyl alcohol  (cytosol)
   Genes: WP_007021240.1 or WP_007021314.1

13. Thiamine-phosphate diphosphorylase, EC 2.5.1.3
   2-Methyl-4-amino-5-hydroxymethylpyrimidine diphosphate + 4-Methyl-5-(2-phosphoethyl)-thiazole + H+ → Diphosphate + Thiamin monophosphate  (cytosol)
   Genes: WP_007021153.1 or WP_007023011.1

14. Thiamine-phosphate kinase, EC 2.7.4.16
   ATP + Thiamin monophosphate → ADP + Thiamine diphosphate  (cytosol)
   Genes: WP_007021314.1 or WP_007022092.1

15. Thiamin pyrophosphatase, EC 3.6.1.15
   H2O + Thiamine diphosphate → H+ + Phosphate + Thiamin monophosphate  (cytosol)
   Genes: WP_007019486.1

16. Acidphosphatase, EC 3.1.3.2
   2 H2O + Thiamine diphosphate → H+ + 2 Phosphate + Thiamin  (cytosol)

17. Thiazole phosphate synthesis
   ATP + Dehydroglycine + 1-deoxy-D-xylulose 5-phosphate + H+ + IscS with bound sulfur + NADPH → 4-Methyl-5-(2-phosphoethyl)-thiazole + AMP + CO2 + 2 H2O + IscS sulfur acceptor protein + NADP+ + Diphosphate  (cytosol)

18. ISC Cysteine desulfuration
   L-Cysteine + IscS sulfur acceptor protein → L-Alanine + IscS with bound sulfur  (cytosol)
   Genes: WP_007023024.1

19. ISC [2Fe-2S] regeneration
   [2Fe-1S] desulfurated iron-sulfur cluster + IscS with bound sulfur + IscU scaffold protein → 4 H+ + IscS sulfur acceptor protein + IscU with bound [2Fe-2S] cluster  (cytosol)
   Genes: WP_007023024.1 and WP_007023025.1

20. ISC [2Fe-2S] Synthesis II
   FADH2 + 2 Fe2+ + 2 IscS with bound sulfur + IscU with bound [2Fe-2S] cluster → FAD + 6 H+ + 2 IscS sulfur acceptor protein + IscU with two bound [2Fe-2S] clusters  (cytosol)
   Genes: WP_007021881.1 and WP_007023024.1 and WP_007023025.1

21. ISC [4Fe-4S] Reduction
   FADH2 + 2 H+ + IscU with two bound [2Fe-2S] clusters → FAD + IscU with bound [4Fe-4S] cluster  (cytosol)
   Genes: WP_007023025.1

22. ISC [4Fe-4S] Transfer
   4 H+ + IscU with bound [4Fe-4S] cluster → [4Fe-4S] iron-sulfur cluster + IscU scaffold protein  (cytosol)
   Genes: WP_007023025.1 and WP_007023026.1

23. Lipoate synthase
   [4Fe-4S] iron-sulfur cluster + 2 S-Adenosyl-L-methionine + H+ + NAD+ + Octanoate (protein bound) → [2Fe-2S] iron-sulfur cluster + 2 5'-Deoxyadenosine + 2 Fe2+ + Lipoate (protein bound) + 2 L-Methionine + NADH  (cytosol)
   Genes: WP_007022009.1

24. Biotin synthase
   [2Fe-2S] iron-sulfur cluster + S-Adenosyl-L-methionine + Dethiobiotin → [2Fe-1S] desulfurated iron-sulfur cluster + Biotin + 5'-Deoxyadenosine + H+ + L-Methionine  (cytosol)
   Genes: WP_007020939.1

25. Biotin synthase, EC 2.8.1.6
   Dethiobiotin + 2 Sulfur ⇌ Biotin + Hydrogen sulfide  (cytosol)

26. 5'-deoxyadenosine nuclosidase
   5'-Deoxyadenosine + H2O → 5'-deoxyribose + Adenine  (cytosol)
   Genes: WP_040661819.1

27. Ferrochelatase, EC 4.99.1.1
   Fe2+ + Protoporphyrin → 2 H+ + Protoheme  (cytosol)
   Genes: WP_007022229.1

28. Heme O synthase, EC 2.5.1.-
   Farnesyl diphosphate + H2O + Protoheme → Heme O + Diphosphate  (cytosol)
   Genes: WP_007021346.1

29. Sirohydrochlorin ferrochelatase, EC 4.99.1.4
   Fe2+ + Sirohydrochlorin → 3 H+ + Siroheme  (cytosol)
   Genes: WP_007020755.1

30. ISC [2Fe-2S] Transfer
   4 H+ + IscU with bound [2Fe-2S] cluster → [2Fe-2S] iron-sulfur cluster + IscU scaffold protein  (cytosol)
   Genes: WP_007023025.1 and WP_007023026.1

31. MoaD sulfuration (nadh, assumed)
   IscS with bound sulfur + MoaD Protein with bound AMP + NADH → AMP + IscS sulfur acceptor protein + MoaD Protein with thiocarboxylate + NAD+  (cytosol)
   Genes: WP_007021217.1 and WP_007023024.1

32. Molybdopterin synthase
   Cyclic pyranopterin monophosphate + Cu2+ + 2 MoaD Protein with thiocarboxylate → 5 H+ + 2 MoaD Protein with carboxylate + Molybdopterin  (cytosol)
   Genes: WP_007019487.1 and WP_007021217.1

33. Molybdopterin synthase sulfurylase
   ATP + H+ + MoaD Protein with carboxylate → MoaD Protein with bound AMP + Diphosphate  (cytosol)
   Genes: WP_007021109.1

34. Molybdopterin adenylyltransferase, EC 2.7.7.75
   ATP + H+ + Molybdopterin → Adenylated molybdopterin + Diphosphate  (cytosol)
   Genes: WP_007021213.1

35. Bis-molybdenum cofactor synthase
   Molybdenum cofactor + Adenylated molybdopterin → AMP + Bis-molybdenum cofactor + Cu2+  (cytosol)
   Genes: WP_007021214.1

36. Bis-molybdopterin guanine dinucleotide synthase (single GDP)
   Bis-molybdenum cofactor + GTP + H+ → Bis-molybdopterin mono-guanine dinucleotide + Diphosphate  (cytosol)
   Genes: WP_007019707.1 or WP_007021977.1

37. Bis-molybdopterin guanine dinucleotide synthase
   Bis-molybdopterin mono-guanine dinucleotide + GTP + H+ → Bis-molybdopterin guanine dinucleotide + Diphosphate  (cytosol)
   Genes: WP_007019707.1 or WP_007021977.1

38. Molybdenum cofactor synthase
   2 H+ + Molybdate + Adenylated molybdopterin → AMP + Cu2+ + H2O + Molybdenum cofactor  (cytosol)
   Genes: WP_007021214.1

39. S-adenosylmethione:2-demethylmenaquinone methyltransferase
   2-Demethylmenaquinone 8 + S-Adenosyl-L-methionine → S-Adenosyl-L-homocysteine + H+ + Menaquinone 8  (cytosol)
   Genes: WP_007019595.1 or WP_007021277.1

40. 4-amino-2-methyl-5-phosphomethylpyrimidine synthetase
   5-amino-1-(5-phospho-D-ribosyl)imidazole + H2O → 4-Amino-2-methyl-5-phosphomethylpyrimidine + 2 Formate + 4 H+  (cytosol)
   Genes: WP_007023012.1

41. Phosphomethylpyrimidine kinase, EC 2.7.4.7
   4-Amino-2-methyl-5-phosphomethylpyrimidine + ATP → 2-Methyl-4-amino-5-hydroxymethylpyrimidine diphosphate + ADP  (cytosol)
   Genes: WP_007023011.1

42. 2-Methyl-4-amino-5-hydroxymethylpyrimidine diphosphatase
   2-Methyl-4-amino-5-hydroxymethylpyrimidine diphosphate + H2O → 4-Amino-2-methyl-5-phosphomethylpyrimidine + H+ + Phosphate  (cytosol)
   Genes: WP_007019486.1

43. 4-amino-2-methyl-5-phosphomethylpyrimidine synthetase
   5-amino-1-(5-phospho-D-ribosyl)imidazole + H2O + NAD+ → 4-Amino-2-methyl-5-phosphomethylpyrimidine + 2 Formate + 3 H+ + NADH  (cytosol)
   Genes: WP_007023012.1

44. 5-amino-6-(5-phosphoribosylamino)uracil reductase, EC 1.1.1.193
   5-Amino-6-(5'-phosphoribosylamino)uracil + H+ + NADPH → 5-Amino-6-(5'-phosphoribitylamino)uracil + NADP+  (cytosol)
   Genes: WP_007021309.1

45. Pyrimidine phosphatase, EC 3.1.3.-
   5-Amino-6-(5'-phosphoribitylamino)uracil + H2O → 4-(1-D-Ribitylamino)-5-aminouracil + Phosphate  (cytosol)
   Genes: WP_007023020.1

46. Riboflavin synthase, EC 2.5.1.78
   4-(1-D-Ribitylamino)-5-aminouracil + 3,4-dihydroxy-2-butanone 4-phosphate → 6,7-Dimethyl-8-(1-D-ribityl)lumazine + 2 H2O + Phosphate  (cytosol)
   Genes: WP_007020189.1 or WP_007021312.1

47. Riboflavin synthase, EC 2.5.1.9
   2 6,7-Dimethyl-8-(1-D-ribityl)lumazine → 4-(1-D-Ribitylamino)-5-aminouracil + Riboflavin  (cytosol)
   Genes: WP_007021310.1

48. Flavin reductase, EC 1.5.1.41
   H+ + NADPH + Riboflavin → NADP+ + Reduced riboflavin  (cytosol)
   Genes: WP_007021411.1

49. Riboflavin kinase, EC 2.7.1.26
   ATP + Riboflavin → ADP + FMN + H+  (cytosol)
   Genes: WP_007021229.1

50. FMN adenylyltransferase, EC 2.7.7.2
   ATP + FMN + H+ → FAD + Diphosphate  (cytosol)
   Genes: WP_007021229.1

51. FMN reductase, EC 1.5.1.42
   FMN + H+ + NADH → Reduced FMN + NAD+  (cytosol)
   Genes: WP_007021411.1 or WP_007021808.1

52. FMN reductase, EC 1.5.1.39
   FMN + H+ + NADPH → Reduced FMN + NADP+  (cytosol)
   Genes: WP_007021411.1

53. Aspartate 1-decarboxylase, EC 4.1.1.15
   L-Aspartate + H+ → Beta-Alanine + CO2  (cytosol)
   Genes: WP_007022888.1

54. Pantothenate synthase, EC 6.3.2.1
   Beta-Alanine + ATP + (R)-Pantoate → AMP + H+ + (R)-Pantothenate + Diphosphate  (cytosol)
   Genes: WP_007021170.1

55. Pantothenate kinase, EC 2.7.1.33
   ATP + (R)-Pantothenate → D-4'-Phosphopantothenate + ADP + H+  (cytosol)
   Genes: WP_007021380.1

56. L-aspartate oxidase
   L-Aspartate + Ubiquinone-8 → H+ + Iminoaspartate + Ubiquinol-8  (cytosol)

57. Quinolinate synthase, EC 2.5.1.72
   Dihydroxyacetone phosphate + Iminoaspartate → 2 H2O + Phosphate + Quinolinate  (cytosol)
   Genes: WP_007019429.1

58. Nicotinate-nucleotide diphosphorylase (carboxylating), EC 2.4.2.19
   2 H+ + 5-Phospho-alpha-D-ribose 1-diphosphate + Quinolinate → CO2 + Nicotinate D-ribonucleotide + Diphosphate  (cytosol)
   Genes: WP_007020807.1

59. Biotin synthase (ala-L producing)
   L-Cysteine + Dethiobiotin → L-Alanine + Biotin + 2 H+  (cytosol)
   Genes: WP_007020939.1

60. Biotin synthase, EC 2.8.1.6
   S-Adenosyl-L-methionine + Dethiobiotin + Sulfur → Biotin + 5'-Deoxyadenosine + H+ + L-Methionine  (cytosol)
   Genes: WP_007020939.1

61. Cobinamide adenyltransferase, EC 2.5.1.17
   ATP + Cobinamide + H+ ⇌ Adenosyl cobinamide + Inorganic triphosphate  (cytosol)
   Genes: WP_007020635.1

62. Cob(I)alamin adenosyltransferase, EC 2.5.1.17
   ATP + Cob(I)alamin + H+ ⇌ Adenosylcobalamin + Inorganic triphosphate  (cytosol)
   Genes: WP_007020635.1

63. Cobinamide adenyltransferase
   ATP + Cobinamide + H2O → Adenosyl cobinamide + Phosphate + Diphosphate  (cytosol)
   Genes: WP_007020635.1

64. Cob(I)alamin adenosyltransferase, EC 2.5.1.17
   ATP + Cob(I)alamin + H2O → Adenosylcobalamin + Phosphate + Diphosphate  (cytosol)
   Genes: WP_007020635.1

65. Chorismate pyruvate lyase, EC 4.1.3.40
   Chorismate → 4-Hydroxybenzoate + Pyruvate  (cytosol)
   Genes: WP_007021536.1

66. Hydroxybenzoate octaprenyltransferase, EC 2.5.1.39
   4-Hydroxybenzoate + All-trans-Octaprenyl diphosphate → 3-Octaprenyl-4-hydroxybenzoate + Diphosphate  (cytosol)
   Genes: WP_007021537.1

67. Octaprenyl-hydroxybenzoate decarboxylase, EC 4.1.1.98
   3-Octaprenyl-4-hydroxybenzoate + H+ → 2-Octaprenylphenol + CO2  (cytosol)
   Genes: WP_007021412.1

68. 2-Octaprenylphenol hydroxylase
   2-Octaprenylphenol + 0.5 O2 → 2-Octaprenyl-6-hydroxyphenol  (cytosol)
   Genes: WP_007021509.1

69. Cyclic pyranopterin monophosphate synthase, EC 4.1.99.18
   GTP + H2O → Cyclic pyranopterin monophosphate + Diphosphate  (cytosol)

70. 3,4-Dihydroxy-2-butanone-4-phosphate synthase, EC 4.1.99.12
   D-Ribulose 5-phosphate → 3,4-dihydroxy-2-butanone 4-phosphate + Formate + H+  (cytosol)
   Genes: WP_007021311.1

71. Erythrose 4-phosphate dehydrogenase, EC 1.2.1.72
   D-Erythrose 4-phosphate + H2O + NAD+ ⇌ 4-Phospho-D-erythronate + 2 H+ + NADH  (cytosol)
   Genes: WP_007020121.1 or WP_007021910.1

72. Erythronate 4-phosphate (4per) dehydrogenase, EC 1.1.1.290
   4-Phospho-D-erythronate + NAD+ ⇌ H+ + NADH + 2-Oxo-3-hydroxy-4-phosphobutanoate  (cytosol)
   Genes: WP_007020231.1

73. O-Phospho-4-hydroxy-L-threonine:2-oxoglutarate aminotransferase, EC 2.6.1.52
   L-Glutamate + 2-Oxo-3-hydroxy-4-phosphobutanoate ⇌ 2-Oxoglutarate + O-Phospho-4-hydroxy-L-threonine  (cytosol)
   Genes: WP_007020909.1

74. 4-Hydroxy-L-threonine synthase, EC 4.2.3.1
   H2O + O-Phospho-4-hydroxy-L-threonine → 4-Hydroxy-L-threonine + Phosphate  (cytosol)
   Genes: WP_007021969.1

75. FAD reductase, EC 1.5.1.45
   FAD + H+ + NADH → FADH2 + NAD+  (cytosol)
   Genes: WP_007021411.1

76. Fe(III) reduction
   FADH2 + 2 Fe3+ → FAD + 2 Fe2+ + 2 H+  (cytosol)
   Genes: WP_007021411.1

77. Gamma-glutamylcysteine synthetase, EC 6.3.2.2
   ATP + L-Cysteine + L-Glutamate → ADP + Gamma-L-Glutamyl-L-cysteine + H+ + Phosphate  (cytosol)
   Genes: WP_007021461.1

78. Glutathione synthetase, EC 6.3.2.3
   ATP + Gamma-L-Glutamyl-L-cysteine + Glycine → ADP + Reduced glutathione + H+ + Phosphate  (cytosol)
   Genes: WP_007021905.1

79. Formaldehyde glutathione ligase (spontaneous), EC 4.4.1.22
   Formaldehyde + Reduced glutathione ⇌ Hydroxymethylglutathione  (cytosol)
   Genes: none (spontaneous)

80. Formaldehyde dehydrogenase, EC 1.1.1, 1.1.1.284
   Hydroxymethylglutathione + NAD+ ⇌ S-Formylglutathione + H+ + NADH  (cytosol)
   Genes: WP_007019917.1

81. S-Formylglutathione hydralase, EC 3.1.2.12
   S-Formylglutathione + H2O → Formate + Reduced glutathione + H+  (cytosol)
   Genes: WP_007019918.1

82. Glutathione oxidoreductase, EC 1.8.1.7
   Oxidized glutathione + H+ + NADPH ⇌ 2 Reduced glutathione + NADP+  (cytosol)
   Genes: WP_007022747.1

83. GTP cyclohydrolase I, EC 3.5.4.16
   GTP + H2O → 2-Amino-4-hydroxy-6-(erythro-1,2,3-trihydroxypropyl)dihydropteridine triphosphate + Formate + H+  (cytosol)
   Genes: WP_007020379.1 or WP_007021558.1

84. Dihydroneopterin triphosphate pyrophosphatase, EC 3.6.1.67
   2-Amino-4-hydroxy-6-(erythro-1,2,3-trihydroxypropyl)dihydropteridine triphosphate + H2O → Dihydroneopterin monophosphate + H+ + Diphosphate  (cytosol)
   Genes: WP_007020815.1 or WP_007021388.1 or WP_007022423.1 or WP_007022724.1 or WP_007022775.1

85. Dihydroneopterin monophosphate dephosphorylase, EC 3.6.1.-
   Dihydroneopterin monophosphate + H2O → Dihydroneopterin + Phosphate  (cytosol)
   Genes: WP_007021388.1 or WP_007022423.1 or WP_007022775.1

86. Dihydroneopterin aldolase reversible, EC 4.1.2.25
   Dihydroneopterin ⇌ 6-hydroxymethyl dihydropterin + Glycolaldehyde  (cytosol)
   Genes: WP_007020984.1

87. 6-hydroxymethyl-dihydropterin pyrophosphokinase, EC 2.7.6.3
   6-hydroxymethyl dihydropterin + ATP → 6-hydroxymethyl-dihydropterin pyrophosphate + AMP + H+  (cytosol)
   Genes: WP_007020983.1 or WP_007021168.1

88. GTP diphosphokinase, EC 2.7.6.5
   ATP + GTP → AMP + Guanosine 3'-diphosphate 5'-triphosphate + H+  (cytosol)
   Genes: WP_007022234.1

89. Guanosine-5'-triphosphate,3'-diphosphate diphosphatase, EC 3.6.1.40
   Guanosine 3'-diphosphate 5'-triphosphate + H2O → H+ + Phosphate + Guanosine 3',5'-bis(diphosphate)  (cytosol)
   Genes: WP_007021415.1

90. Guanosine-3',5'-bis(diphosphate) 3'-diphosphatase, EC 3.1.7.2
   H2O + Guanosine 3',5'-bis(diphosphate) → GDP + Diphosphate  (cytosol)
   Genes: WP_007021470.1

91. Hydroxyethylthiazole kinase, EC 2.7.1.50
   4-Methyl-5-(2-hydroxyethyl)-thiazole + ATP → 4-Methyl-5-(2-phosphoethyl)-thiazole + ADP + H+  (cytosol)

92. Hydroxymethylpyrimidine kinase (ATP), EC 2.7.1.49
   4-Amino-5-hydroxymethyl-2-methylpyrimidine + ATP → 4-Amino-2-methyl-5-phosphomethylpyrimidine + ADP + H+  (cytosol)
   Genes: WP_007021540.1 or WP_007023011.1

93. Isopentenyl-diphosphate D-isomerase, EC 5.3.3.2
   Isopentenyl diphosphate ⇌ Dimethylallyl diphosphate  (cytosol)
   Genes: WP_040663319.1

94. Dimethylallyltranstransferase, EC 2.5.1.1
   Dimethylallyl diphosphate + Isopentenyl diphosphate → Geranyl diphosphate + Diphosphate  (cytosol)
   Genes: WP_007021317.1

95. Geranyltranstransferase, EC 2.5.1.10
   Geranyl diphosphate + Isopentenyl diphosphate → Farnesyl diphosphate + Diphosphate  (cytosol)
   Genes: WP_007021317.1

96. Octaprenyl pyrophosphate synthase, EC 2.5.1.90
   Farnesyl diphosphate + 5 Isopentenyl diphosphate → All-trans-Octaprenyl diphosphate + 5 Diphosphate  (cytosol)
   Genes: WP_007021222.1

97. 1,4-dihydroxy-2-naphthoate octaprenyltransferase, EC 2.5.1.74
   1,4-Dihydroxy-2-naphthoate + H+ + All-trans-Octaprenyl diphosphate → 2-Demethylmenaquinol 8 + CO2 + Diphosphate  (cytosol)
   Genes: WP_007022381.1

98. S-adenosylmethione:2-demthylmenaquinole methyltransferase (menaquinone 8), EC 2.1.1.163
   2-Demethylmenaquinol 8 + S-Adenosyl-L-methionine → S-Adenosyl-L-homocysteine + H+ + Menaquinol 8  (cytosol)
   Genes: WP_007021277.1 or WP_007021673.1

99. Undecaprenyl diphosphate synthase, EC 2.5.1, 2.5.1.31, 2.5.1.
   Farnesyl diphosphate + 8 Isopentenyl diphosphate → 8 Diphosphate + Undecaprenyl diphosphate  (cytosol)
   Genes: WP_007022063.1

100. Lipoyl(octanoyl) transferase
   H+ + Octanoyl-ACP (n-C8:0ACP) → Acyl carrier protein + Octanoate (protein bound)  (cytosol)
   Genes: WP_007022008.1

101. 3-methyl-2-oxobutanoate hydroxymethyltransferase, EC 2.1.2.11
   3-Methyl-2-oxobutanoate + H2O + 5,10-Methylenetetrahydrofolate → 2-Dehydropantoate + 5,6,7,8-Tetrahydrofolate  (cytosol)
   Genes: WP_007021169.1

102. 2-dehydropantoate 2-reductase, EC 1.1.1.169
   2-Dehydropantoate + H+ + NADPH → NADP+ + (R)-Pantoate  (cytosol)
   Genes: WP_007019579.1 or WP_050764228.1

103. NAD diphosphatase, EC 3.6.1.9
   H2O + NAD+ → AMP + 2 H+ + NMN  (cytosol)
   Genes: WP_007019525.1 or WP_007021023.1

104. Nicotinamide-nucleotide adenylyltransferase, EC 2.7.7.18
   ATP + H+ + NMN → NAD+ + Diphosphate  (cytosol)
   Genes: WP_007021998.1

105. NAD kinase, EC 2.7.1.23
   ATP + NAD+ → ADP + H+ + NADP+  (cytosol)
   Genes: WP_007020178.1

106. NAD synthase (nh3), EC 6.3.1.5
   ATP + Deamino-NAD+ + Ammonium → AMP + H+ + NAD+ + Diphosphate  (cytosol)
   Genes: WP_007021241.1

107. Naphthoate synthase, EC 4.1.3.36
   O-Succinylbenzoyl-CoA → CoA + 1,4-Dihydroxy-2-naphthoate  (cytosol)
   Genes: WP_007019940.1

108. Phosphopantothenoylcysteine decarboxylase, EC 4.1.1.36
   N-((R)-4-Phosphopantothenoyl)-L-cysteine + H+ → CO2 + Pantetheine 4'-phosphate  (cytosol)
   Genes: WP_007023001.1

109. Pantetheine-phosphate adenylyltransferase, EC 2.7.7.3
   ATP + H+ + Pantetheine 4'-phosphate → Dephospho-CoA + Diphosphate  (cytosol)
   Genes: WP_007021771.1

110. Dephospho-CoA kinase, EC 2.7.1.24
   ATP + Dephospho-CoA → ADP + CoA + H+  (cytosol)
   Genes: WP_007020817.1

111. Pyridoxal kinase, EC 2.7.1.35
   ATP + Pyridoxal → ADP + H+ + Pyridoxal 5'-phosphate  (cytosol)

112. Ribosylnicotinamide kinase, EC 2.7.1.22
   ATP + N Ribosylnicotinamide C11H15N2O5 → ADP + H+ + NMN  (cytosol)

113. Tyrosine lyase, EC 4.1.99.19
   S-Adenosyl-L-methionine + NADPH + L-Tyrosine → P-Cresol + 5'-Deoxyadenosine + Dehydroglycine + H+ + L-Methionine + NADP+  (cytosol)
   Genes: WP_007021783.1

114. Coproporphyrinogen oxidase (O2 required), EC 1.3.3.3
   Coproporphyrinogen III + 2 H+ + O2 → 2 CO2 + 2 H2O + Protoporphyrinogen IX  (cytosol)
   Genes: WP_007021619.1

115. Protoporphyrinogen oxidase (aerobic), EC 1.3.3.4
   1.5 O2 + Protoporphyrinogen IX → 3 H2O + Protoporphyrin  (cytosol)
   Genes: WP_007021110.1 or WP_007021275.1

116. Oxygen Independent coproporphyrinogen-III oxidase, EC 1.3.99.22
   2 S-Adenosyl-L-methionine + Coproporphyrinogen III → 2 CO2 + 2 5'-Deoxyadenosine + 2 L-Methionine + Protoporphyrinogen IX  (cytosol)
   Genes: WP_007021889.1 or WP_007022772.1

117. Glutamate-1-semialdehyde aminotransferase, EC 5.4.3.8
   L-Glutamate 1-semialdehyde ⇌ 5-Amino-4-oxopentanoate  (cytosol)
   Genes: WP_007021086.1 or WP_007021154.1

118. Porphobilinogen synthase, EC 4.2.1.24
   2 5-Amino-4-oxopentanoate → H+ + 2 H2O + Porphobilinogen  (cytosol)
   Genes: WP_007021762.1

119. Hydroxymethylbilane synthase, EC 4.3.1.8
   H2O + 4 Porphobilinogen → Hydroxymethylbilane + 4 Ammonium  (cytosol)
   Genes: WP_007021406.1

120. Uroporphyrinogen-III synthase, EC 4.2.1.75
   Hydroxymethylbilane → H2O + Uroporphyrinogen III  (cytosol)
   Genes: WP_007021407.1

121. Uroporphyrinogen methyltransferase, EC 2.1.1.107
   2 S-Adenosyl-L-methionine + Uroporphyrinogen III → 2 S-Adenosyl-L-homocysteine + Dihydrosirohydrochlorin + H+  (cytosol)
   Genes: WP_007020755.1 or WP_007021408.1

122. Sirohydrochlorin dehydrogenase (NAD), EC 1.3.1.76
   Dihydrosirohydrochlorin + NAD+ → H+ + NADH + Sirohydrochlorin  (cytosol)
   Genes: WP_007020755.1

123. Uroporphyrinogen decarboxylase (uroporphyrinogen III), EC 4.1.1.37
   4 H+ + Uroporphyrinogen III → 4 CO2 + Coproporphyrinogen III  (cytosol)
   Genes: WP_007021299.1

124. Glutamyl-tRNA reductase, EC 1.2.1.70
   L-Glutamyl-tRNA(Glu) + H+ + NADPH → L-Glutamate 1-semialdehyde + NADP+ + TRNA (Glu)  (cytosol)
   Genes: WP_040662459.1

125. Glutamyl-tRNA synthetase, EC 6.1.1.24
   ATP + L-Glutamate + TRNA (Glu) → AMP + L-Glutamyl-tRNA(Glu) + Diphosphate  (cytosol)
   Genes: WP_007020284.1 or WP_007021164.1